Solute transport > carrier-mediated transport > ZIP family > metal cation transporter (IAR)
Carica papaya, MapMan bin assignment (PLAZA 5.0)

Identifier: 24.2.11.3
Parent bin: Solute transport > carrier-mediated transport > ZIP family

Genes assigned to this bin (2):
- Cpa.g.sc326.1
- Cpa.g.sc326.2
